Peptidoglycan biosynthesis - Candidatus Planktophila sulfonica
KEGG pathway psuf00550
Organism: Candidatus Planktophila sulfonica (Prokaryotes > Bacteria > Actinomycetota > Planktophila)
Genes are placed on KEGG's reference pathway by orthology. The organism may not use every step.
Class: Metabolism > Glycan biosynthesis and metabolism

[Reactions]
  UDP-N-acetyl-alpha-D-glucosamine => UDP-N-acetyl-3-(1-carboxyvinyl)-D-glucosamine. Phosphoenolpyruvate + UDP-N-acetyl-alpha-D-glucosamine <=> UDP-N-acetyl-3-(1-carboxyvinyl)-D-glucosamine + Orthophosphate (R00660, EC 2.5.1.7). Catalysed by UDP-N-acetylglucosamine 1-carboxyvinyltransferase: A1sIA56_01300.
  UDP-N-acetyl-3-(1-carboxyvinyl)-D-glucosamine => UDP-N-acetylmuramate. UDP-N-acetylmuramate + NAD+ <=> UDP-N-acetyl-3-(1-carboxyvinyl)-D-glucosamine + NADH + H+ (R03191, EC 1.3.1.98). Catalysed by UDP-N-acetylmuramate dehydrogenase: A1sIA56_05685.
  UDP-N-acetylmuramate => UDP-N-acetylmuramoyl-L-alanine. ATP + UDP-N-acetylmuramate + L-Alanine <=> ADP + Orthophosphate + UDP-N-acetylmuramoyl-L-alanine (R03193, EC 6.3.2.8). Catalysed by UDP-N-acetylmuramate--alanine ligase: A1sIA56_02720.
  UDP-N-acetylmuramoyl-L-alanine => UDP-N-acetylmuramoyl-L-alanyl-D-glutamate. ATP + UDP-N-acetylmuramoyl-L-alanine + D-Glutamate <=> ADP + Orthophosphate + UDP-N-acetylmuramoyl-L-alanyl-D-glutamate (R02783, EC 6.3.2.9). Catalysed by UDP-N-acetylmuramoylalanine--D-glutamate ligase: A1sIA56_02705.
  UDP-N-acetylmuramoyl-L-alanyl-gamma-D-glutamyl-L-lysine + D-Alanyl-D-alanine => UDPMurNAc(oyl-L-Ala-D-gamma-Glu-L-Lys-D-Ala-D-Ala). ATP + UDP-N-acetylmuramoyl-L-alanyl-gamma-D-glutamyl-L-lysine + D-Alanyl-D-alanine <=> ADP + Orthophosphate + UDPMurNAc(oyl-L-Ala-D-gamma-Glu-L-Lys-D-Ala-D-Ala) (R04573, EC 6.3.2.10). Catalysed by UDP-N-acetylmuramoyl-tripeptide--D-alanyl-D-alanine ligase: A1sIA56_02695.
  UDPMurNAc(oyl-L-Ala-D-gamma-Glu-L-Lys-D-Ala-D-Ala) + di-trans,poly-cis-Undecaprenyl phosphate => MurAc(oyl-L-Ala-D-gamma-Glu-L-Lys-D-Ala-D-Ala)-diphospho-undecaprenol. UDPMurNAc(oyl-L-Ala-D-gamma-Glu-L-Lys-D-Ala-D-Ala) + di-trans,poly-cis-Undecaprenyl phosphate <=> UMP + MurAc(oyl-L-Ala-D-gamma-Glu-L-Lys-D-Ala-D-Ala)-diphospho-undecaprenol (R05629, EC 2.7.8.13). Catalysed by phospho-N-acetylmuramoyl-pentapeptide-transferase: A1sIA56_02700.
  MurAc(oyl-L-Ala-D-gamma-Glu-L-Lys-D-Ala-D-Ala)-diphospho-undecaprenol => Undecaprenyl-diphospho-N-acetylmuramoyl-(N-acetylglucosamine)-L-alanyl-gamma-D-glutamyl-L-lysyl-D-alanyl-D-alanine. MurAc(oyl-L-Ala-D-gamma-Glu-L-Lys-D-Ala-D-Ala)-diphospho-undecaprenol + UDP-N-acetyl-alpha-D-glucosamine <=> Undecaprenyl-diphospho-N-acetylmuramoyl-(N-acetylglucosamine)-L-alanyl-gamma-D-glutamyl-L-lysyl-D-alanyl-D-alanine + UDP (R05662, EC 2.4.1.227). Catalysed by UDP-N-acetylglucosamine--N-acetylmuramyl-(pentapeptide) pyrophosphoryl-undecaprenol N-acetylglucosamine transferase: A1sIA56_02715.
  UDP-N-acetylmuramoyl-L-alanyl-D-glutamate => UDP-N-acetylmuramoyl-L-alanyl-gamma-D-glutamyl-meso-2,6-diaminopimelate. ATP + UDP-N-acetylmuramoyl-L-alanyl-D-glutamate + meso-2,6-Diaminoheptanedioate <=> ADP + Orthophosphate + UDP-N-acetylmuramoyl-L-alanyl-gamma-D-glutamyl-meso-2,6-diaminopimelate (R02788, EC 6.3.2.13). Catalysed by UDP-N-acetylmuramoyl-L-alanyl-D-glutamate--2,6-diaminopimelate ligase: A1sIA56_02690.
  UDP-N-acetylmuramoyl-L-alanyl-gamma-D-glutamyl-meso-2,6-diaminopimelate + D-Alanyl-D-alanine => UDP-N-acetylmuramoyl-L-alanyl-D-glutamyl-6-carboxy-L-lysyl-D-alanyl-D-alanine. ATP + UDP-N-acetylmuramoyl-L-alanyl-gamma-D-glutamyl-meso-2,6-diaminopimelate + D-Alanyl-D-alanine <=> ADP + Orthophosphate + UDP-N-acetylmuramoyl-L-alanyl-D-glutamyl-6-carboxy-L-lysyl-D-alanyl-D-alanine (R04617, EC 6.3.2.10). Catalysed by UDP-N-acetylmuramoyl-tripeptide--D-alanyl-D-alanine ligase: A1sIA56_02695.
  UDP-N-acetylmuramoyl-L-alanyl-D-glutamyl-6-carboxy-L-lysyl-D-alanyl-D-alanine + di-trans,poly-cis-Undecaprenyl phosphate => Undecaprenyl-diphospho-N-acetylmuramoyl-L-alanyl-D-glutamyl-meso-2,6-diaminopimeloyl-D-alanyl-D-alanine. UDP-N-acetylmuramoyl-L-alanyl-D-glutamyl-6-carboxy-L-lysyl-D-alanyl-D-alanine + di-trans,poly-cis-Undecaprenyl phosphate <=> UMP + Undecaprenyl-diphospho-N-acetylmuramoyl-L-alanyl-D-glutamyl-meso-2,6-diaminopimeloyl-D-alanyl-D-alanine (R05630, EC 2.7.8.13). Catalysed by phospho-N-acetylmuramoyl-pentapeptide-transferase: A1sIA56_02700.
  Undecaprenyl-diphospho-N-acetylmuramoyl-L-alanyl-D-glutamyl-meso-2,6-diaminopimeloyl-D-alanyl-D-alanine => Undecaprenyl-diphospho-N-acetylmuramoyl-(N-acetylglucosamine)-L-alanyl-D-glutamyl-meso-2,6-diaminopimeloyl-D-alanyl-D-alanine. Undecaprenyl-diphospho-N-acetylmuramoyl-L-alanyl-D-glutamyl-meso-2,6-diaminopimeloyl-D-alanyl-D-alanine + UDP-N-acetyl-alpha-D-glucosamine <=> Undecaprenyl-diphospho-N-acetylmuramoyl-(N-acetylglucosamine)-L-alanyl-D-glutamyl-meso-2,6-diaminopimeloyl-D-alanyl-D-alanine + UDP (R05032, EC 2.4.1.227). Catalysed by UDP-N-acetylglucosamine--N-acetylmuramyl-(pentapeptide) pyrophosphoryl-undecaprenol N-acetylglucosamine transferase: A1sIA56_02715.
  UDP-N-acetyl-3-(1-carboxyvinyl)-D-glucosamine => UDP-N-acetylmuramate. UDP-N-acetylmuramate + NADP+ <=> UDP-N-acetyl-3-(1-carboxyvinyl)-D-glucosamine + NADPH + H+ (R03192, EC 1.3.1.98). Catalysed by UDP-N-acetylmuramate dehydrogenase: A1sIA56_05685.
  D-Alanine <=> D-Alanyl-D-alanine. ATP + 2 D-Alanine <=> ADP + Orthophosphate + D-Alanyl-D-alanine (R01150, EC 6.3.2.4). Catalysed by D-alanine-D-alanine ligase: A1sIA56_04265.
  di-trans,poly-cis-Undecaprenyl diphosphate => di-trans,poly-cis-Undecaprenyl phosphate. di-trans,poly-cis-Undecaprenyl diphosphate + H2O <=> di-trans,poly-cis-Undecaprenyl phosphate + Orthophosphate (R05627, EC 3.6.1.27). Catalysed by undecaprenyl-diphosphatase: A1sIA56_02495.

[Other genes on the map]
  A1sIA56_02710: cell division protein FtsW [K03588; EC 2.4.99.28]
  A1sIA56_04635: rod shape determining protein RodA [K05837; EC 2.4.99.28]
  A1sIA56_04640: penicillin-binding protein 2 [K05515; EC 3.4.16.4]
  A1sIA56_02685: cell division protein FtsI (penicillin-binding protein 3) [K03587; EC 3.4.16.4]
  A1sIA56_06150: D-alanyl-D-alanine carboxypeptidase / D-alanyl-D-alanine-endopeptidase (penicillin-binding protein 4) [K07259; EC 3.4.16.4, 3.4.21.-]
